ornithine-citrulline shuttle

Organism: Zea mays Oh43
Source: MaizeGDB_E2P2_Oh43 E2P2 pathway table (computationally predicted pathway/genome database)

Reaction steps:
1. ammonium + L-glutamate + ATP => H+ + L-glutamine + ADP + phosphate (EC 6.3.1.2; GLUTAMINESYN-RXN)
   enzyme: glutamine synthetase, encoded by Zm00039ab009430, Zm00039ab047540, Zm00039ab055570, Zm00039ab194470, Zm00039ab259030, Zm00039ab268920, Zm00039ab308180, Zm00039ab326880, Zm00039ab398240, Zm00039ab407850, Zm00039ab442120
2. 2 ATP + L-glutamine + hydrogen carbonate + H2O => L-glutamate + carbamoyl phosphate + 2 ADP + phosphate + 2 H+ (EC 6.3.5.5; CARBPSYN-RXN)
   enzyme: carbamoyl-phosphate synthase (glutamine-hydrolyzing), encoded by Zm00039ab161920, Zm00039ab192780, Zm00039ab257540, Zm00039ab364840
3. L-ornithine + carbamoyl phosphate <=> H+ + L-citrulline + phosphate (EC 2.1.3.3; ORNCARBAMTRANSFER-RXN)
   enzyme: ornithine carbamoyltransferase, encoded by Zm00039ab099310, Zm00039ab127210, Zm00039ab192400, Zm00039ab257330, Zm00039ab286700, Zm00039ab411500
   follows step 8
4. L-citrulline [in] => L-citrulline [out] (TRANS-RXN-227)
   no enzyme is linked to this step in the database
5. L-citrulline [in] => L-citrulline [out] (TRANS-RXN-228)
   no enzyme is linked to this step in the database
6. H+ + L-citrulline + phosphate => L-ornithine + carbamoyl phosphate (EC 2.1.3.3; RXN-13482)
   no enzyme is linked to this step in the database
7. L-ornithine [in] => L-ornithine [out] (TRANS-RXN-229)
   no enzyme is linked to this step in the database
8. L-ornithine [in] => L-ornithine [out] (TRANS-RXN-230)
   no enzyme is linked to this step in the database
9. carbamoyl phosphate + ADP + H2O + H+ <=> ammonium + hydrogen carbonate + ATP (EC 2.7.2.2; CARBAMATE-KINASE-RXN)
   no enzyme is linked to this step in the database
   follows step 6

Genes (21): Zm00039ab009430, Zm00039ab047540, Zm00039ab055570, Zm00039ab194470, Zm00039ab259030, Zm00039ab268920, Zm00039ab308180, Zm00039ab326880, Zm00039ab398240, Zm00039ab407850, Zm00039ab442120, Zm00039ab161920, Zm00039ab192780, Zm00039ab257540, Zm00039ab364840, Zm00039ab099310, Zm00039ab127210, Zm00039ab192400, Zm00039ab257330, Zm00039ab286700, Zm00039ab411500

Identifier: PWY-7060
Pathway class: Photosynthesis
Linked pathways: CO2 -> Calvin-Benson-Bassham cycle

Summary (from the reference record of this pathway):
In plants photorespiratory glycine oxidation in leaf mitochondria yields ammonia in large amounts. The excessive amount of cytotoxic ammonia inside mitochondria is refixed into glutamate in the chloroplasts [PMID 19555410] since the critical enzyme glutamate synthase (GOGAT) is exclusively located in the chloroplasts. However our knowledge about how ammonia is shuffled from mitochondria into chloroplasts is incomplete. The original thoughts are that ammonia itself is either actively or passively transported into chloroplasts and it is in the chloroplasts where ammonia is refixed. Two other proposals emerged since the discovery of a mitochondrial localized glutamine synthase which suggested that ammonia is refixed into glutamine within mitochondria [PMID 15273293] and transported, in the form of either glutamine [PMID 16143558] or citrulline [PMID 15273293, 8278506] into chloroplasts thereafter. In the form of citrulline, the ornithine-citrulline shuttle not only transfers ammonia from mitochondria to chloroplasts, it also simultaneously transfers one molecule of CO2 that is released from photorespiration back into chloroplasts for refixation. However, this proposed dual-functional shuttle comes with an energy cost. Comparing to the conventional proposal of direct ammonia transfer, it would consume two additional molecules of ATP. On the other hand, the glutamine-glutamate shuttle although only transfers ammonia would not cost any additional energy [PMID 16143558]. Up to date, there is not enough evidence to distinguish which one(s) of the three scenarios operate in vivo.
